A KEGG organism pathway
Organism: Stigmatella aurantiaca (Prokaryotes > Bacteria > Myxococcota > Stigmatella)
The steps and any description are KEGG's general ones. This genome's genes are matched to them by orthology.

## Interactions and regulation (reference wiring, genes placed by orthology)
STAUR_0684 [acrA] group (STAUR_0684 [acrA], STAUR_4192 [acrA], STAUR_4412 [acrA], STAUR_4555 [acrA], STAUR_6748 [acrA]) binds STAUR_0683 [acrB] group (STAUR_0683 [acrB], STAUR_4193 [acrB], STAUR_4411 [acrB], STAUR_4556 [acrB], STAUR_6749 [acrB]).
The complex of STAUR_0684 [acrA] group + STAUR_0683 [acrB] group binds STAUR_0774 [tolC] group (STAUR_0774 [tolC], STAUR_2943 [tolC], STAUR_3165 [tolC], STAUR_4191 [tolC], STAUR_4243 [tolC], STAUR_4413 [tolC], STAUR_4558 [tolC], STAUR_4629 [tolC]).
lpxA activates KDO2-lipid A.

## Genes
STAUR_2819: N-acetylmuramoyl-L-alanine amidase [K01448; EC 3.5.1.28]
STAUR_4386: N-acetylmuramoyl-L-alanine amidase domain protein [K01448; EC 3.5.1.28]
STAUR_4711: Protease [K04771; EC 3.4.21.107]
STAUR_5115: Peptidase, S1C (Protease Do) subfamily [K04771; EC 3.4.21.107]
STAUR_6178: Peptidase, S1C (Protease Do) subfamily [K04771; EC 3.4.21.107]
STAUR_1790: Peptidyl-prolyl cis-trans isomerase [K03767; EC 5.2.1.8]
STAUR_4307: Peptidyl-prolyl cis-trans isomerase [K03767; EC 5.2.1.8]
STAUR_4308: Peptidyl-prolyl cis-trans isomerase [K03767; EC 5.2.1.8]
STAUR_0684: Secretion protein, family HlyD [K03585]
STAUR_4192: Efflux transporter, HAE1 family [K03585]
STAUR_4412: Secretion family protein HlyD [K03585]
STAUR_4555: efflux transporter, RND family [K03585]
STAUR_6748: HlyD-like secretion protein [K03585]
STAUR_0683: Acriflavin resistance family protein [K18138]
STAUR_4193: RND multidrug efflux transporter [K18138]
STAUR_4411: Acriflavin resistance family protein [K18138]
STAUR_4556: Acriflavin resistance family protein [K18138]
STAUR_6749: RND multidrug efflux transporter [K18138]
STAUR_0774: Outer membrane efflux family protein [K12340]
STAUR_2943: outer membrane macrolide efflux protein [K12340]
STAUR_3165: Outer membrane efflux family protein [K12340]
STAUR_4191: Efflux transporter, HAE1 family, outer membrane efflux protein [K12340]
STAUR_4243: Outer membrane efflux family protein [K12340]
STAUR_4413: Outer membrane efflux protein [K12340]
STAUR_4558: Outer membrane efflux protein domain protein [K12340]
STAUR_4629: Outer membrane efflux protein [K12340]
lpxA (STAUR_5574): Acyl-[acyl-carrier-protein]-UDP-N-acetylglucosamine O-acyltransferase [K00677; EC 2.3.1.129]
STAUR_1111: conserved uncharacterized protein [K14205; EC 2.3.2.3]

Name of this pathway: Cationic antimicrobial peptide (CAMP) resistance - Stigmatella aurantiaca
KEGG pathway sur01503
Class: Human Diseases > Drug resistance: antimicrobial

Cationic antimicrobial peptides (CAMPs) play an important role in host defense against microbial infection and are key components of the innate immune response. These are found among all classes of life ranging from prokaryotes to humans. In addition to the natural peptides, thousands of synthetic variants have been produced. CAMPs weaken the integrity of the bacterial inner and outer membranes and subsequently kill bacterial cells. On the other hand, bacteria have developed a number of mechanisms against CAMPs. These resistance mechanisms include decreased affinity to CAMPs by substitution of anionic cell surface constituents with cationic molecules; biosynthesis and crosslinking of cell envelope components; external trapping mechanisms that bind or neutralize the CAMPs by direct secretion of proteins, or the release of CAMPs binding molecules from the host cell surface; membrane efflux pumps; and production of peptidases.
